Bacterial invasion of epithelial cells - Eleginops maclovinus (Patagonian blennie)
KEGG pathway emac05100
Organism: Eleginops maclovinus (Patagonian blennie) (Eukaryotes > Animals > Fishes > other Teleostei)
The steps and any description are KEGG's general ones. This genome's genes are matched to them by orthology.
Class: Human Diseases > Infectious disease: bacterial

[Interactions and regulation (reference wiring, genes placed by orthology)]
* 134858893 [CDH1]/134876533 [CDH1] activates ctnnb1/134874879 [CTNNB1].
* ctnnb1/134874879 [CTNNB1] is linked to ctnna1/ctnna2 and arhgap10 (relation type not given).
* arhgap10 activates actb1/actb2/134873842 [ACTB_G1].
* cbl/134872179 [CBL] ubiquitinates met.
* met phosphorylates gab1/134876161 [GAB1].
* gab1/134876161 [GAB1] activates pik3r2 group (pik3r2, pik3r1, pik3r3b, pik3cd, pik3cb, 134865729 [PIK3R1_2_3], 134869506 [PIK3R1_2_3], 134873278 [PIK3R1_2_3], 134866128 [PIK3CA_B_D], 134869576 [PIK3CA_B_D]) and crkl/134872004 [CRK]/134879932 [CRK].
* pik3r2 group activates cdc42l group (cdc42l, 134864636 [CDC42], 134874641 [CDC42], 134882685 [CDC42]).
* cdc42l group activates waslb/wasla/si:dkey-197j19.6.
* waslb/wasla/si:dkey-197j19.6 activates actr2a group (actr2a, actr3b, arpc5b, arpc4, arpc3, arpc1a, arpc1b, arpc2, 134858457 [ACTR2], zgc:101810, 134861033 [ACTR3], 134867034 [ACTR3], 134882841 [ARPC4], zgc:86896).
* actr2a group activates actb1/actb2/134873842 [ACTB_G1].
* crkl/134872004 [CRK]/134879932 [CRK] activates dock1.
* dock1 activates 134870527 [RAC1]/134878163 [RAC1].
* 134870527 [RAC1]/134878163 [RAC1] activates wasf1/wasf2.
* wasf1/wasf2 activates actr2a group.
* src/134882771 [SRC] activates hcls1/134863841 [CTTN] and ptk2aa/134862465 [PTK2].
* hcls1/134863841 [CTTN] activates dnm3b group (dnm3b, dnm1a, dnm3a, dnm2b, dnm2a, 134873704 [DNM1_3]).
* ptk2aa/134862465 [PTK2] activates bcar1.
* bcar1 phosphorylates 134873687 [PXN]/134882834 [PXN].
* 134873687 [PXN]/134882834 [PXN] activates actb1/actb2/134873842 [ACTB_G1].
* fn1a activates itga5 group (itga5, itgb1a, 134883507 [ITGA5], 134862203 [ITGB1], 134865868 [ITGB1]).
* itga5 group activates ilk/134879980 [ILK].
* ilk/134879980 [ILK] phosphorylates 134873687 [PXN]/134882834 [PXN].
* 134880403 [ARHGEF26] activates rhogd/rhogb.
* rhogd/rhogb activates elmo1/elmo2/elmo3.
* elmo1/elmo2/elmo3 activates dock1.
* rhoab group (rhoab, 134866513 [RHOA], 134869584 [RHOA], 134869593 [RHOA], 134882594 [RHOA]) activates actb1/actb2/134873842 [ACTB_G1].
* 134858467 [VCL]/134870634 [VCL] activates actb1/actb2/134873842 [ACTB_G1].

[Genes]
* pik3cd (134863333): phosphatidylinositol 4,5-bisphosphate 3-kinase catalytic subunit delta isoform isoform X1 [K00922; EC 2.7.1.153]
* 134866128: phosphatidylinositol 4,5-bisphosphate 3-kinase catalytic subunit alpha isoform [K00922; EC 2.7.1.153]
* 134869576: phosphatidylinositol 4,5-bisphosphate 3-kinase catalytic subunit alpha isoform-like [K00922; EC 2.7.1.153]
* pik3cb (134880313): LOW QUALITY PROTEIN: phosphatidylinositol 4,5-bisphosphate 3-kinase catalytic subunit beta isoform [K00922; EC 2.7.1.153]
* dnm3b (134866248): dynamin-3 [K01528; EC 3.6.5.5]
* dnm1a (134868676): dynamin-1a isoform X1 [K01528; EC 3.6.5.5]
* dnm3a (134869411): dynamin 3a isoform X1 [K01528; EC 3.6.5.5]
* 134873704: LOW QUALITY PROTEIN: dynamin-1-like [K01528; EC 3.6.5.5]
* ctnnb1 (134861846): catenin beta-1 [K02105]
* 134874879: catenin beta-1-like [K02105]
* 134865729: phosphatidylinositol 3-kinase regulatory subunit gamma-like [K02649]
* pik3r2 (134865816): phosphatidylinositol 3-kinase regulatory subunit beta isoform X1 [K02649]
* pik3r1 (134868191): phosphatidylinositol 3-kinase regulatory subunit alpha [K02649]
* pik3r3b (134869270): phosphoinositide-3-kinase, regulatory subunit 3b (gamma) isoform X1 [K02649]
* 134869506: phosphatidylinositol 3-kinase regulatory subunit gamma-like isoform X1 [K02649]
* 134873278: phosphatidylinositol 3-kinase regulatory subunit alpha-like [K02649]
* 134870527: ras-related C3 botulinum toxin substrate 1 [K04392]
* 134878163: ras-related C3 botulinum toxin substrate 1-like [K04392]
* cdc42l (134861301): cell division cycle 42, like [K04393]
* 134864636: cell division control protein 42 homolog isoform X1 [K04393]
* 134874641: cell division control protein 42 homolog [K04393]
* 134882685: LOW QUALITY PROTEIN: cell division control protein 42 homolog [K04393]
* crkl (134868485): crk-like protein [K04438]
* 134872004: adapter molecule crk-like [K04438]
* 134879932: LOW QUALITY PROTEIN: adapter molecule crk-like [K04438]
* 134866513: rho-related GTP-binding protein RhoA-C-like [K04513]
* 134869584: rho-related GTP-binding protein RhoA-D-like [K04513]
* 134869593: rho-related GTP-binding protein RhoA-C-like [K04513]
* 134882594: transforming protein RhoA [K04513]
* rhoab (134883347): rho-related GTP-binding protein RhoA-B [K04513]
* clta (134864479): clathrin light chain A isoform X1 [K04644]
* cltb (134859442): clathrin light chain B isoform X1 [K04645]
* cltca (134872591): LOW QUALITY PROTEIN: clathrin, heavy chain a (Hc) [K04646]
* cltcl1 (134873726): clathrin heavy chain 1 isoform X1 [K04646]
* 134880625: LOW QUALITY PROTEIN: clathrin heavy chain 1-like [K04646]
* 134872179: LOW QUALITY PROTEIN: E3 ubiquitin-protein ligase CBL-like [K04707; EC 2.3.2.27]
* cbl (134880721): E3 ubiquitin-protein ligase CBL [K04707; EC 2.3.2.27]
* met (134883948): hepatocyte growth factor receptor isoform X1 [K05099; EC 2.7.10.1]
* 134858893: B-cadherin-like [K05689]
* 134876533: LOW QUALITY PROTEIN: B-cadherin-like [K05689]
* ctnna1 (134859602): catenin alpha-1 [K05691]
* ctnna2 (134864044): catenin alpha-2 [K05691]
* actb1 (134864678): actin, cytoplasmic 1 [K05692]
* 134873842: actin, cytoplasmic-like [K05692]
* actb2 (134877656): actin, cytoplasmic 2 [K05692]
* 134858467: vinculin-like isoform X1 [K05700]
* 134870634: LOW QUALITY PROTEIN: vinculin-like [K05700]
* src (134863476): proto-oncogene tyrosine-protein kinase Src isoform X1 [K05704; EC 2.7.10.2]
* 134882771: proto-oncogene tyrosine-protein kinase Src-like isoform X1 [K05704; EC 2.7.10.2]
* fn1a (134867286): fibronectin 1a isoform X1 [K05717]
* 134862203: integrin beta-1-like [K05719]
* 134865868: integrin beta-1-like [K05719]
* itgb1a (134884099): integrin beta-1a isoform X1 [K05719]
* 134862465: focal adhesion kinase 1-like isoform X1 [K05725; EC 2.7.10.2]
* ptk2aa (134874721): protein tyrosine kinase 2aa isoform X1 [K05725; EC 2.7.10.2]
* bcar1 (134882406): LOW QUALITY PROTEIN: breast cancer anti-estrogen resistance protein 1 [K05726]
* wasf2 (134875114): wiskott-Aldrich syndrome protein family member 2 [K05748]
* wasf1 (134876506): actin-binding protein WASF1 isoform X1 [K05753]
* arpc5b (134869529): actin-related protein 2\/3 complex subunit 5b [K05754]
* arpc4 (134882736): actin-related protein 2\/3 complex subunit 4 [K05755]
* 134882841: actin-related protein 2\/3 complex subunit 4-like [K05755]
* arpc3 (134868718): actin-related protein 2\/3 complex subunit 3 [K05756]
* arpc1a (134864757): actin-related protein 2\/3 complex subunit 1A [K05757]
* arpc1b (134864791): actin-related protein 2\/3 complex subunit 1B [K05757]
* zgc:86896 (134877576): actin-related protein 2\/3 complex subunit 1A-A [K05757]
* arpc2 (134860754): actin-related protein 2\/3 complex subunit 2 [K05758]
* 134873687: mucin-2-like [K05760]
* 134882834: paxillin-like isoform X1 [K05760]
* 134863841: src substrate cortactin-like isoform X1 [K06106]
* hcls1 (134879126): src substrate protein p85-like [K06106]
* ilk (134872604): integrin-linked protein kinase [K06272; EC 2.7.11.1]
* 134879980: integrin-linked protein kinase [K06272; EC 2.7.11.1]
* cav1 (134884162): caveolin-1 [K06278]
* shc1 (134861829): SHC-transforming protein 1 isoform X1 [K06279]
* itga5 (134866616): LOW QUALITY PROTEIN: integrin alpha-5 [K06484]
* 134883507: integrin alpha-5-like [K06484]
* rhogd (134859426): ras homolog gene family, member Gd [K07863]
* rhogb (134871801): ras homolog family member Gb [K07863]
* gab1 (134864471): GRB2-associated-binding protein 1 [K09593]
* 134876161: GRB2-associated-binding protein 1 [K09593]
* elmo1 (134875035): engulfment and cell motility protein 1 [K12366]
* cav4b (134871597): caveolin-2 [K12958]
* cav2 (134882986): caveolin-2 [K12958]
* cav4a (134883338): caveolin-2 [K12958]
* 134883544: caveolin-2-like [K12958]
* cav3 (134883152): caveolin-3 [K12959]
* dock1 (134870774): dedicator of cytokinesis protein 1 [K13708]
* mad2l2 (134865261): mitotic spindle assembly checkpoint protein MAD2B [K13728]
* arhgap10 (134864683): rho GTPase-activating protein 10 isoform X1 [K13736]
* cd2ap (134876818): CD2-associated protein [K13738]
* 134880403: rho guanine nucleotide exchange factor 26-like [K13744]
* septin9b (134864433): LOW QUALITY PROTEIN: septin 9b [K16938]
* septin3 (134864454): neuronal-specific septin-3 isoform X1 [K16938]
* 134878226: neuronal-specific septin-3-like isoform X1 [K16938]
* septin6 (134859998): LOW QUALITY PROTEIN: septin-6 [K16939]
* 134860283: septin-8-A-like isoform X1 [K16939]
* septin8a (134872451): septin-8-A [K16939]
* septin2 (134865863): septin-2 isoform X1 [K16942]
* zgc:63587 (134873738): septin-2 isoform X1 [K16942]
* 134858457: actin-related protein 2-B [K17260]
* actr2a (134864866): actin-related protein 2-A [K17260]
* zgc:101810 (134871773): actin-related protein 2 [K17260]
* shc2 (134869118): SHC-transforming protein 2 isoform X1 [K17447]
* shc3 (134867979): SHC-transforming protein 3 [K17448]
* 134863773: SHC-transforming protein 1-like isoform X1 [K17449]
* 134861033: actin-related protein 3 [K18584]
* 134867034: actin-related protein 3-like [K18584]
* actr3b (134884083): actin-related protein 3B isoform X1 [K18584]
* elmo2 (134883237): engulfment and cell motility protein 2 [K18985]
* elmo3 (134878548): engulfment and cell motility protein 3 [K19241]
* dnm2b (134865209): dynamin-2 isoform X1 [K23484; EC 3.6.5.5]
* dnm2a (134877529): dynamin-3 isoform X1 [K23484; EC 3.6.5.5]
* waslb (134879312): WASP like actin nucleation promoting factor b isoform X1 [K23612]
* wasla (134882278): LOW QUALITY PROTEIN: WASP like actin nucleation promoting factor a [K23612]
* si:dkey-197j19.6 (134883240): actin nucleation-promoting factor WAS [K23612]
